A KEGG organism pathway
Organism: Yersinia hibernica CFS1934 (Prokaryotes > Bacteria > Enterobacteria > Yersinia)
The steps and any description are KEGG's general ones. This genome's genes are matched to them by orthology.

## Interactions and regulation (reference wiring, genes placed by orthology)
* Key: -> activation, -| inhibition, => induced expression, =| repressed expression, --- binding, -+- dissociation, ..> indirect effect, -/- lost interaction, ... state change.
* Sulfate/Thiosulfate is linked to the complex of cysA + cysW + cysT + D5F51_15640 [cysP] (relation type not given)
* Orthophosphate is linked to the complex of pstB + pstA + pstC/D5F51_15925 [pstC] + pstS/D5F51_14025 [pstS] (relation type not given)
* L-Lysine/L-Arginine/L-Ornithine is linked to the complex of hisQ/D5F51_08705 [hisQ] + hisM/D5F51_08710 [hisM] + hisP (relation type not given)
* L-Glutamine is linked to the complex of glnQ + glnP + glnH (relation type not given)
* Orthophosphoric monoester is linked to phnE (relation type not given)
* L-Histidine is linked to the complex of hisP + hisQ/D5F51_08705 [hisQ] + hisM/D5F51_08710 [hisM] + hisJ/D5F51_08700 [hisJ] (relation type not given)
* Lipopolysaccharide is linked to the complex of D5F51_11805 [wzt] + D5F51_11810 [wzm] (relation type not given)
* Taurine is linked to the complex of D5F51_20880 [tauB] + tauC + D5F51_20885 [tauA] (relation type not given)
* L-Arginine is linked to the complex of artP + artQ + artM + D5F51_05850 [artI] + D5F51_05830 [artJ] (relation type not given)
* L-Glutamate/L-Aspartate is linked to the complex of D5F51_12985 [gltL] + D5F51_12975 [gltJ] + gltK + D5F51_12970 [gltI] (relation type not given)
* Thiamine is linked to the complex of thiQ + thiP + D5F51_03805 [thiB] (relation type not given)
* Fe3+ is linked to the complex of D5F51_15365 [afuC]/D5F51_11360 [afuC] + D5F51_15360 [afuB]/D5F51_11355 [afuB] + D5F51_15355 [afuA]/D5F51_11350 [afuA] (relation type not given)
* Molybdate is linked to the complex of modF + modC + D5F51_12505 [modB] + D5F51_12510 [modA] (relation type not given)
* L-Cystine is linked to the complex of yecC + D5F51_10645 [tcyB] + D5F51_10650 [tcyA] (relation type not given)
* L-Amino acid is linked to the complex of D5F51_20300 [aapP] + D5F51_20295 [aapM] + D5F51_20290 [aapQ] + D5F51_20285 [aapJ] (relation type not given)
* Lipoprotein is linked to the complex of lolD + lolC/lolE (relation type not given)
* Putrescine is linked to the complex of potI + potG + potF + potH (relation type not given)
* Lipopolysaccharide is linked to the complex of D5F51_19955 [lptB] + D5F51_02755 [lptG] + D5F51_02750 [lptF] (relation type not given)
* Heme is linked to the complex of ccmA + ccmB + D5F51_04840 [ccmC] (relation type not given)
* Maltose/Maltodextrin is linked to the complex of malK/ugpC + malG + malF + malE (relation type not given)
* Betaine/Choline/L-Proline is linked to the complex of proV + proW + proX (relation type not given)
* Betaine/Choline/L-Proline is linked to the complex of D5F51_12250 [opuA] + D5F51_12245 [opuBD]/D5F51_12255 [opuBD] + D5F51_12260 [opuC] (relation type not given)
* Galactose oligosaccharide/Cyclomaltodextrin/Maltodextrin is linked to malK/ugpC (relation type not given)
* L-Valine/L-Leucine/L-Isoleucine is linked to the complex of livF + D5F51_01235 [livG] + livM + livH + D5F51_01220 [livK]/D5F51_14865 [livK] (relation type not given)
* Melibiose/Raffinose/Isomaltotriose is linked to ugpC (relation type not given)
* Mannitol/D-Sorbitol is linked to malK/ugpC (relation type not given)
* D-Methionine is linked to the complex of metN/D5F51_05725 [metN]/D5F51_22130 [metN] + metI/D5F51_05730 [metI]/D5F51_22135 [metI] + D5F51_05720 [metQ]/D5F51_17050 [metQ]/D5F51_22125 [metQ] (relation type not given)
* Urea is linked to the complex of urtE/D5F51_12450 [urtE]/D5F51_14855 [urtE] + urtD/D5F51_14850 [urtD] + urtC/D5F51_14845 [urtC] + urtB/D5F51_14840 [urtB] + urtA/D5F51_14835 [urtA] (relation type not given)
* Sucrose/Maltose/alpha,alpha-Trehalose is linked to ugpC (relation type not given)
* Pectate/D-Galacturonate is linked to the complex of D5F51_07660 [togA] + D5F51_07665 [togN] + D5F51_07670 [togM] + D5F51_07655 [togB] (relation type not given)
* Oligopeptide is linked to the complex of D5F51_09285 [oppF] + oppD + oppC + oppB + oppA/D5F51_08335 [oppA]/D5F51_09310 [oppA] (relation type not given)
* Dipeptide/Heme/5-Aminolevulinate is linked to the complex of D5F51_21620 [dppF] + D5F51_21625 [dppD] + dppC + dppB + D5F51_21640 [dppA] (relation type not given)
* alpha,alpha-Trehalose/Maltose is linked to malK (relation type not given)
* Cellobiose is linked to ugpC (relation type not given)
* alpha-1,5-L-Arabinobiose/alpha-1,5-L-Arabinotriose/alpha-1,5-L-Arabinotetraose is linked to ugpC (relation type not given)
* Chitobiose is linked to ugpC (relation type not given)
* Phospholipid is linked to the complex of mlaF/D5F51_15320 [mlaF] + mlaE/D5F51_15325 [mlaE] + mlaC + mlaD/D5F51_15315 [mlaD] + mlaB (relation type not given)
* Vitamin B12 is linked to the complex of btuD + btuC + btuF (relation type not given)
* Coelichelin/Fe-enterobactin is linked to the complex of D5F51_19190 [fepB] + D5F51_19200 [fepD] + D5F51_19210 [fepC] + D5F51_19205 [fepG] (relation type not given)
* Fe(III)hydroxamate is linked to the complex of fhuD + fhuB + fhuC (relation type not given)
* D-Glucose/D-Mannose is linked to ugpC (relation type not given)
* Zinc cation is linked to the complex of znuC + znuB + znuA (relation type not given)
* Fe2+/Manganese is linked to the complex of D5F51_07750 [sitB] + D5F51_07740 [sitD] + D5F51_07745 [sitC] + D5F51_07755 [sitA] (relation type not given)
* L-Arabinose is linked to the complex of D5F51_08885 [araG] + araH + D5F51_08890 [araF] (relation type not given)
* Methyl beta-D-galactoside is linked to the complex of mglA + mglC + mglB (relation type not given)
* D-Xylose is linked to the complex of D5F51_21815 [xylG] + D5F51_21810 [xylH] + D5F51_21820 [xylF] (relation type not given)
* AI-2/D-Ribose/D-Xylose is linked to the complex of rbsA + D5F51_00055 [rbsC] + rbsB (relation type not given)
* D-Galactofuranose is linked to the complex of D5F51_00750 [ytfQ] + D5F51_00755 [ytfR] + yjfF/D5F51_00760 [ytfT] (relation type not given)
* Cobalt ion is linked to the complex of D5F51_11415 [cbiQ] + cbiM + D5F51_11410 [cbiO] + D5F51_11420 [cbiN] (relation type not given)
* Nickel is linked to the complex of D5F51_11415 [cbiQ] + cbiM + D5F51_11410 [cbiO] (relation type not given)
* Erythritol is linked to the complex of D5F51_14755 [eryE] + D5F51_14750 [eryF] + D5F51_14765 [eryG] (relation type not given)
* AI-2 is linked to the complex of lsrA + lsrD + lsrC + lsrB (relation type not given)
* sn-Glycerol 3-phosphate is linked to the complex of D5F51_01305 [ugpC] + ugpE + ugpA + ugpB (relation type not given)
* myo-Inositol is linked to the complex of D5F51_15725 [iatA]/D5F51_09920 [inositol transport system ATP-binding protein] + D5F51_15720 [iatP]/D5F51_09915 [inositol transport system permease protein] + D5F51_15730 [ibpA]/D5F51_09925 [inositol transport system substrate-binding protein] (relation type not given)

## Genes
* D5F51_15640: sulfate ABC transporter substrate-binding protein [K02048]
* D5F51_00465: sulfate ABC transporter substrate-binding protein [K23163]
* cysT (D5F51_15635): sulfate/thiosulfate ABC transporter permease CysT [K02046]
* cysW (D5F51_15630): sulfate/thiosulfate ABC transporter permease CysW [K02047]
* cysA (D5F51_15625): sulfate/thiosulfate ABC transporter ATP-binding protein CysA [K02045; EC 7.3.2.3]
* D5F51_20885: taurine ABC transporter substrate-binding protein [K15551]
* tauC (D5F51_20875): taurine ABC transporter permease TauC [K15552]
* D5F51_20880: taurine ABC transporter ATP-binding subunit [K10831; EC 7.6.2.7]
* D5F51_12510: molybdate ABC transporter substrate-binding protein [K02020]
* D5F51_12505: molybdate ABC transporter permease subunit [K02018]
* modC (D5F51_12500): molybdenum ABC transporter ATP-binding protein ModC [K02017; EC 7.3.2.5]
* modF (D5F51_12530): molybdate ABC transporter ATP-binding protein ModF [K05776]
* D5F51_15355: iron ABC transporter substrate-binding protein [K02012]
* D5F51_11350: ABC transporter substrate-binding protein [K02012]
* D5F51_15360: iron ABC transporter permease [K02011]
* D5F51_11355: iron ABC transporter permease [K02011]
* D5F51_15365: ABC transporter ATP-binding protein [K02010; EC 7.2.2.7]
* D5F51_11360: ferric ABC transporter ATP-binding protein [K02010; EC 7.2.2.7]
* D5F51_03805: thiamine ABC transporter substrate binding subunit [K02064]
* thiP (D5F51_03800): thiamine/thiamine pyrophosphate ABC transporter permease ThiP [K02063]
* thiQ (D5F51_03795): thiamine ABC transporter ATP-binding protein ThiQ [K02062; EC 7.6.2.15]
* potF (D5F51_05800): spermidine/putrescine ABC transporter substrate-binding protein PotF [K11073]
* potI (D5F51_05815): putrescine ABC transporter permease PotI [K11074]
* potH (D5F51_05810): putrescine ABC transporter permease PotH [K11075]
* potG (D5F51_05805): putrescine ABC transporter ATP-binding subunit PotG [K11076; EC 7.6.2.16]
* proX (D5F51_16945): proline/glycine betaine ABC transporter substrate-binding protein ProX [K02002]
* proW (D5F51_16940): proline/glycine betaine ABC transporter permease ProW [K02001]
* proV (D5F51_16935): proline/glycine betaine ABC transporter ATP-binding protein ProV [K02000; EC 7.6.2.9]
* D5F51_12260: ABC transporter substrate-binding protein [K05845]
* D5F51_12245: ABC transporter permease [K05846]
* D5F51_12255: ABC transporter permease [K05846]
* D5F51_12250: ABC transporter ATP-binding protein [K05847; EC 7.6.2.9]
* malE (D5F51_20455): maltose/maltodextrin ABC transporter substrate-binding protein MalE [K10108]
* malF (D5F51_20460): maltose ABC transporter permease MalF [K10109]
* malG (D5F51_20465): maltose ABC transporter permease MalG [K10110]
* malK (D5F51_20445): maltose/maltodextrin ABC transporter ATP-binding protein MalK [K10111; EC 7.5.2.-]
* ugpC (D5F51_02585): sn-glycerol-3-phosphate ABC transporter ATP-binding protein UgpC [K10112; EC 7.5.2.-]
* D5F51_07655: carbohydrate ABC transporter substrate-binding protein [K10192]
* D5F51_07670: sugar ABC transporter permease [K10193]
* D5F51_07665: carbohydrate ABC transporter permease [K10194]
* D5F51_07660: ABC transporter ATP-binding protein [K10195]
* mlaC (D5F51_19910): phospholipid-binding protein MlaC [K07323]
* mlaD (D5F51_19915): outer membrane lipid asymmetry maintenance protein MlaD [K02067]
* D5F51_15315: MCE family protein [K02067]
* mlaE (D5F51_19920): lipid asymmetry maintenance ABC transporter permease subunit MlaE [K02066]
* D5F51_15325: ABC transporter permease [K02066]
* mlaB (D5F51_19905): lipid asymmetry maintenance protein MlaB [K07122]
* mlaF (D5F51_19925): phospholipid ABC transporter ATP-binding protein MlaF [K02065]
* D5F51_15320: ABC transporter ATP-binding protein [K02065]
* rbsB (D5F51_00060): ribose ABC transporter substrate-binding protein RbsB [K10439]
* D5F51_00055: ribose ABC transporter permease [K10440]
* rbsA (D5F51_00050): ribose ABC transporter ATP-binding protein RbsA [K10441; EC 7.5.2.7]
* D5F51_00045: D-ribose pyranase [K06726; EC 5.4.99.62]
* D5F51_08890: arabinose ABC transporter substrate-binding protein [K10537]
* araH (D5F51_08880): L-arabinose ABC transporter permease AraH [K10538]
* D5F51_08885: L-arabinose ABC transporter ATP-binding protein AraG [K10539; EC 7.5.2.12]
* D5F51_00750: ABC transporter substrate-binding protein [K23508]
* yjfF (D5F51_00765): sugar ABC transporter permease YjfF [K23509]
* D5F51_00760: ABC transporter permease [K23509]
* D5F51_00755: sugar ABC transporter ATP-binding protein [K10820; EC 7.5.2.9]
* mglB (D5F51_12005): galactose/glucose ABC transporter substrate-binding protein MglB [K10540]
* mglC (D5F51_11995): galactose/methyl galactoside ABC transporter permease MglC [K10541]
* mglA (D5F51_12000): galactose/methyl galactoside ABC transporter ATP-binding protein MglA [K10542; EC 7.5.2.11]
* D5F51_21820: D-xylose ABC transporter substrate-binding protein [K10543]
* D5F51_21810: sugar ABC transporter permease [K10544]
* D5F51_21815: xylose ABC transporter ATP-binding protein [K10545; EC 7.5.2.10]
* D5F51_14765: D-ribose ABC transporter substrate-binding protein [K17202]
* D5F51_14750: ABC transporter permease [K17203]
* D5F51_14755: sugar ABC transporter ATP-binding protein [K17204]
* D5F51_15730: sugar ABC transporter substrate-binding protein [K17208]
* D5F51_15720: ABC transporter permease [K17209]
* D5F51_15725: sugar ABC transporter ATP-binding protein [K17210]
* D5F51_09925: sugar ABC transporter substrate-binding protein [K17213]
* D5F51_09915: ABC transporter permease [K17214]
* D5F51_09920: sugar ABC transporter ATP-binding protein [K17215]
* ugpB (D5F51_01290): sn-glycerol-3-phosphate ABC transporter substrate-binding protein UgpB [K05813]
* ugpA (D5F51_01295): sn-glycerol-3-phosphate ABC transporter permease UgpA [K05814]
* ugpE (D5F51_01300): sn-glycerol-3-phosphate ABC transporter permease UgpE [K05815]
* D5F51_01305: sn-glycerol-3-phosphate import ATP-binding protein UgpC [K05816; EC 7.6.2.10]
* pstS (D5F51_22220): phosphate ABC transporter substrate-binding protein PstS [K02040]
* D5F51_14025: phosphate ABC transporter substrate-binding protein [K02040]
* pstC (D5F51_22215): phosphate ABC transporter permease PstC [K02037]
* D5F51_15925: ABC transporter permease subunit [K02037]
* pstA (D5F51_22210): phosphate ABC transporter permease PstA [K02038]
* pstA (D5F51_15920): phosphate ABC transporter permease PstA [K02038]
* pstB (D5F51_22205): phosphate ABC transporter ATP-binding protein PstB [K02036; EC 7.3.2.1]
* pstB (D5F51_15915): phosphate ABC transporter ATP-binding protein [K02036; EC 7.3.2.1]
* phnE (D5F51_12310): phosphonate ABC transporter, permease protein PhnE [K02042]
* D5F51_08710: ABC transporter permease subunit [K10015]
* hisM (D5F51_05110): histidine ABC transporter permease HisM [K10015]
* hisQ (D5F51_05105): histidine ABC transporter permease HisQ [K10016]
* D5F51_08705: ABC transporter permease subunit [K10016]
* hisP (D5F51_05115): histidine ABC transporter ATP-binding protein HisP [K10017; EC 7.4.2.1]
* D5F51_08700: ABC transporter substrate-binding protein [K10014]
* hisJ (D5F51_05100): histidine ABC transporter substrate-binding protein HisJ [K10014]
* glnH (D5F51_12160): glutamine ABC transporter substrate-binding protein GlnH [K10036]
* glnP (D5F51_12165): glutamine ABC transporter permease GlnP [K10037]
* glnQ (D5F51_12170): glutamine ABC transporter ATP-binding protein GlnQ [K10038; EC 7.4.2.1]
* D5F51_05830: arginine ABC transporter substrate-binding protein [K09996]
* D5F51_05850: arginine ABC transporter substrate-binding protein [K09997]
* artM (D5F51_05840): arginine ABC transporter permease ArtM [K09998]
* artQ (D5F51_05845): arginine ABC transporter permease ArtQ [K09999]
* artP (D5F51_05855): arginine ABC transporter ATP-binding protein ArtP [K10000; EC 7.4.2.1]
* D5F51_12970: amino acid ABC transporter substrate-binding protein [K10001]
* gltK (D5F51_12980): glutamate/aspartate ABC transporter permease GltK [K10002]
* D5F51_12975: amino acid ABC transporter permease [K10003]
* D5F51_12985: amino acid ABC transporter ATP-binding protein [K10004; EC 7.4.2.1]
* D5F51_20285: amino acid ABC transporter substrate-binding protein [K09969]
* D5F51_20290: amino acid ABC transporter permease [K09970]
* D5F51_20295: amino acid ABC transporter permease [K09971]
* D5F51_20300: amino acid ABC transporter ATP-binding protein [K09972; EC 7.4.2.1]
* D5F51_10650: cystine ABC transporter substrate-binding protein [K02424]
* D5F51_10645: cystine ABC transporter permease [K10009]
* yecC (D5F51_10640): L-cystine ABC transporter ATP-binding protein YecC [K10010; EC 7.4.2.1]
* D5F51_01220: branched-chain amino acid ABC transporter substrate-binding protein [K01999]
* D5F51_14865: amino acid ABC transporter substrate-binding protein [K01999]
* livH (D5F51_01225): high-affinity branched-chain amino acid ABC transporter permease LivH [K01997]
* livM (D5F51_01230): high-affinity branched-chain amino acid ABC transporter permease LivM [K01998]
* D5F51_01235: ABC transporter ATP-binding protein [K01995]
* livF (D5F51_01240): high-affinity branched-chain amino acid ABC transporter ATP-binding protein LivF [K01996]
* D5F51_05720: ABC transporter substrate-binding protein [K02073]
* D5F51_17050: MetQ/NlpA family lipoprotein [K02073]
* D5F51_22125: methionine-binding protein [K02073]
* D5F51_05730: ABC transporter permease [K02072]
* metI (D5F51_17045): D-methionine ABC transporter permease MetI [K02072]
* D5F51_22135: ABC transporter permease [K02072]
* D5F51_05725: methionine ABC transporter ATP-binding protein [K02071]
* metN (D5F51_17040): D-methionine ABC transporter, ATP-binding protein [K02071]
* D5F51_22130: ATP-binding cassette domain-containing protein [K02071]
* urtA (D5F51_12300): urea ABC transporter substrate-binding protein [K11959]
* D5F51_14835: urea ABC transporter substrate-binding protein [K11959]
* urtB (D5F51_12295): urea ABC transporter permease subunit UrtB [K11960]
* D5F51_14840: branched-chain amino acid ABC transporter permease [K11960]
* urtC (D5F51_12290): urea ABC transporter permease subunit UrtC [K11961]
* D5F51_14845: ABC transporter permease [K11961]
* urtD (D5F51_12285): urea ABC transporter ATP-binding protein UrtD [K11962]
* D5F51_14850: ABC transporter ATP-binding protein [K11962]
* urtE (D5F51_12280): urea ABC transporter ATP-binding subunit UrtE [K11963]
* D5F51_12450: ABC transporter ATP-binding protein [K11963]
* D5F51_14855: ABC transporter ATP-binding protein [K11963]
* D5F51_08335: oligopeptide ABC transporter substrate-binding protein OppA [K15580]
* oppA (D5F51_09305): oligopeptide ABC transporter substrate-binding protein OppA [K15580]
* D5F51_09310: oligopeptide ABC transporter substrate-binding protein OppA [K15580]
* oppB (D5F51_09300): oligopeptide ABC transporter permease OppB [K15581]
* oppC (D5F51_09295): oligopeptide ABC transporter permease OppC [K15582]
* oppD (D5F51_09290): oligopeptide ABC transporter ATP-binding protein OppD [K15583]
* D5F51_09285: ABC transporter ATP-binding protein [K10823]
* D5F51_21640: ABC transporter substrate-binding protein [K12368]
* dppB (D5F51_21635): dipeptide ABC transporter permease DppB [K12369]
* dppC (D5F51_21630): dipeptide ABC transporter permease DppC [K12370]
* D5F51_21625: dipeptide ABC transporter ATP-binding protein [K12371]
* D5F51_21620: ABC transporter ATP-binding protein [K12372]
* sapA (D5F51_08260): peptide ABC transporter substrate-binding protein SapA [K19226]
* sapB (D5F51_08255): peptide ABC transporter permease SapB [K19227]
* sapC (D5F51_08250): peptide ABC transporter permease SapC [K19228]
* sapD (D5F51_08245): peptide ABC transporter ATP-binding protein SapD [K19229]
* sapF (D5F51_08240): peptide ABC transporter ATP-binding protein SapF [K19230]
* D5F51_05570: ABC transporter substrate-binding protein [K13893]
* yejB (D5F51_05565): microcin C ABC transporter permease YejB [K13894]
* D5F51_05560: ABC transporter permease subunit [K13895]
* yejF (D5F51_05555): microcin C ABC transporter ATP-binding protein YejF [K13896]
* D5F51_19190: Fe2+-enterobactin ABC transporter substrate-binding protein [K23185]
* D5F51_19200: Fe(3+)-siderophore ABC transporter permease [K23186]
* D5F51_19205: iron-enterobactin ABC transporter permease [K23187]
* D5F51_19210: ABC transporter ATP-binding protein [K23188; EC 7.2.2.17, 7.2.2.-]
* fhuD (D5F51_04515): Fe(3+)-hydroxamate ABC transporter substrate-binding protein FhuD [K23227]
* fhuB (D5F51_04520): Fe(3+)-hydroxamate ABC transporter permease FhuB [K23228]
* fhuC (D5F51_04510): Fe3+-hydroxamate ABC transporter ATP-binding protein FhuC [K10829; EC 7.2.2.16]
* btuF (D5F51_04550): vitamin B12 ABC transporter substrate-binding protein BtuF [K06858]
* btuC (D5F51_07845): vitamin B12 ABC transporter permease BtuC [K06073]
* btuD (D5F51_07855): vitamin B12 ABC transporter ATP-binding protein BtuD [K06074; EC 7.6.2.8]
* znuA (D5F51_09655): zinc ABC transporter substrate-binding protein ZnuA [K09815]
* znuB (D5F51_09665): zinc ABC transporter permease subunit ZnuB [K09816]
* znuC (D5F51_09660): zinc ABC transporter ATP-binding protein ZnuC [K09817; EC 7.2.2.20]
* D5F51_07755: metal ABC transporter substrate-binding protein [K11604]
* D5F51_07745: metal ABC transporter permease [K11605]
* D5F51_07740: metal ABC transporter permease [K11606]
* D5F51_07750: manganese/iron ABC transporter ATP-binding protein [K11607]
* D5F51_11420: energy-coupling factor ABC transporter substrate-binding protein [K02009]
* cbiM (D5F51_11425): cobalt ECF transporter S component CbiM [K02007]
* D5F51_11415: energy-coupling factor ABC transporter transmembrane protein [K02008]
* D5F51_11410: ATP-binding cassette domain-containing protein [K02006]
* lsrB (D5F51_02970): autoinducer 2 ABC transporter substrate-binding protein LsrB [K10555]
* lsrC (D5F51_02980): autoinducer 2 ABC transporter permease LsrC [K10556]
* lsrD (D5F51_02975): autoinducer 2 ABC transporter permease LsrD [K10557]
* lsrA (D5F51_02985): autoinducer 2 ABC transporter ATP-binding protein LsrA [K10558]
* D5F51_11810: ABC transporter permease [K09690]
* D5F51_11805: ABC transporter ATP-binding protein [K09691; EC 7.5.2.14]
* lolC (D5F51_06600): lipoprotein-releasing ABC transporter permease subunit LolC [K09808]
* lolE (D5F51_06610): lipoprotein-releasing ABC transporter permease subunit LolE [K09808]
* lolD (D5F51_06605): lipoprotein-releasing ABC transporter ATP-binding protein LolD [K09810; EC 7.6.2.-]
* ccmD (D5F51_04845): heme exporter protein CcmD [K02196]
* D5F51_04840: heme ABC transporter permease [K02195]
* ccmB (D5F51_04835): heme exporter protein CcmB [K02194]
* ccmA (D5F51_04830): cytochrome c biogenesis heme-transporting ATPase CcmA [K02193; EC 7.6.2.5]
* D5F51_02750: LPS export ABC transporter permease LptF [K07091]
* D5F51_02755: LPS export ABC transporter permease LptG [K11720]
* D5F51_19955: lipopolysaccharide ABC transporter ATP-binding protein [K06861; EC 7.5.2.5]
* ftsX (D5F51_01205): cell division protein FtsX [K09811]
* ftsE (D5F51_01200): cell division ATP-binding protein FtsE [K09812]
* msbA (D5F51_06060): lipid A ABC transporter ATP-binding protein/permease MsbA [K11085; EC 7.5.2.6]
* D5F51_13740: SmdA family multidrug ABC transporter permease/ATP-binding protein [K18889]
* D5F51_13735: SmdB family multidrug efflux ABC transporter permease/ATP-binding protein [K18890]
* D5F51_13120: ABC transporter ATP-binding protein/permease [K24821]
* D5F51_00650: type I secretion system permease/ATPase [K12536]
* cydC (D5F51_05955): cysteine/glutathione ABC transporter ATP-binding protein/permease CydC [K16012]
* cydD (D5F51_05960): cysteine/glutathione ABC transporter permease/ATP-binding protein CydD [K16013]
* macB (D5F51_05925): macrolide ABC transporter ATP-binding protein/permease MacB [K05685; EC 7.6.2.-]
* macB (D5F51_15615): MacB family efflux pump subunit [K05685; EC 7.6.2.-]
* D5F51_15070: ATP-binding cassette domain-containing protein [K05685; EC 7.6.2.-]

The pathway described above: ABC transporters - Yersinia hibernica CFS1934
KEGG pathway yhi02010
Class: Environmental Information Processing > Membrane transport
